Organism: Ramlibacter tataouinensis. Proteins placed by automatic annotation (unreviewed entries).

Sub-pathway: prephenate from chorismate
Step 1 of 1: chorismate mutase (EC 5.4.99.5); prephenate dehydratase (EC 4.2.1.51). Genes: UC35_18725 (A0A127JX60)
  chorismate = prephenate [RHEA:13897]
  prephenate + H(+) = 3-phenylpyruvate + CO2 + H2O [RHEA:21648]

Pathway: prephenate biosynthesis (metabolic intermediate biosynthesis) in Ramlibacter tataouinensis.
